# RNA processing > RNA surveillance > mRNA deadenylation-dependent decay > mRNA deadenylation > CCR4-NOT complex > component NOT4

Organism: Populus trichocarpa
Source: MapMan bin assignment (PLAZA 5.0)

Genes assigned to this bin (3):
- LOC18100238 (uncharacterized LOC18100238)
- LOC7465293 (uncharacterized LOC7465293)
- LOC7488143 (uncharacterized LOC7488143)

Identifier: 16.4.2.1.2.6
Parent bin: RNA processing > RNA surveillance > mRNA deadenylation-dependent decay > mRNA deadenylation > CCR4-NOT complex
